(R,R)-butane-2,3-diol biosynthesis in Aspergillus awamori

Class: Polyol metabolism. Proteins placed by automatic annotation (unreviewed entries).

Sub-pathway: (R,R)-butane-2,3-diol from pyruvate
Step 2 of 3: acetolactate decarboxylase (EC 4.1.1.5). Genes: AAWM_08628 (A0A401L2H8)
  (2S)-2-acetolactate + H(+) = (R)-acetoin + CO2 [RHEA:21580]
